# Amino sugar and nucleotide sugar metabolism - Borrelia anserina
KEGG pathway bane00520
Organism: Borrelia anserina (Prokaryotes > Bacteria > Spirochaetota > Borrelia)
Genes are placed on KEGG's reference pathway by orthology. The organism may not use every step.
Class: Metabolism > Glycan biosynthesis and metabolism

GDP-Man biosynthesis, Fru-6P => GDP-Man (module M01000, partly present)
(1) D-Fructose 6-phosphate <=> D-Mannose 6-phosphate. D-Mannose 6-phosphate <=> D-Fructose 6-phosphate (R00772, EC 5.3.1.8). Catalysed by mannose-6-phosphate isomerase: N187_01945.
(2) D-Mannose 6-phosphate <=> D-Mannose 1-phosphate (R01818, EC 5.4.2.8). Catalysed by phosphomannomutase: N187_04165.
(3) D-Mannose 1-phosphate <=> GDP-mannose. Reaction R00885. No gene is listed for this step.

Further reactions
- UDP-N-acetyl-alpha-D-glucosamine => UDP-N-acetyl-3-(1-carboxyvinyl)-D-glucosamine. Phosphoenolpyruvate + UDP-N-acetyl-alpha-D-glucosamine <=> UDP-N-acetyl-3-(1-carboxyvinyl)-D-glucosamine + Orthophosphate (R00660, EC 2.5.1.7). Catalysed by UDP-N-acetylglucosamine 1-carboxyvinyltransferase: N187_02325.
- UDP-N-acetyl-3-(1-carboxyvinyl)-D-glucosamine => UDP-N-acetylmuramate. UDP-N-acetylmuramate + NAD+ <=> UDP-N-acetyl-3-(1-carboxyvinyl)-D-glucosamine + NADH + H+ (R03191, EC 1.3.1.98). Catalysed by UDP-N-acetylmuramate dehydrogenase: N187_02930.
- UDP-N-acetyl-3-(1-carboxyvinyl)-D-glucosamine => UDP-N-acetylmuramate. UDP-N-acetylmuramate + NADP+ <=> UDP-N-acetyl-3-(1-carboxyvinyl)-D-glucosamine + NADPH + H+ (R03192, EC 1.3.1.98). Catalysed by UDP-N-acetylmuramate dehydrogenase: N187_02930.
- alpha-D-Glucose 6-phosphate <=> D-Glucose 1-phosphate. D-Glucose 1-phosphate <=> alpha-D-Glucose 6-phosphate (R00959, EC 5.4.2.2). Catalysed by phosphoglucomutase: N187_A03.
- UDP-glucuronate <=> UDP-D-galacturonate (R01385, EC 5.1.3.6). Catalysed by UDP-glucuronate 4-epimerase: N187_02150.
- D-Glucosamine 6-phosphate => D-Fructose 6-phosphate. D-Glucosamine 6-phosphate + H2O <=> D-Fructose 6-phosphate + Ammonia (R00765, EC 3.5.99.6). Catalysed by glucosamine-6-phosphate deaminase: nagB (N187_00730).
- N-Acetyl-D-mannosamine 6-phosphate <=> N-Acetyl-D-glucosamine 6-phosphate. N-Acetyl-D-glucosamine 6-phosphate <=> N-Acetyl-D-mannosamine 6-phosphate (R02087, EC 5.1.3.9). Catalysed by N-acylglucosamine-6-phosphate 2-epimerase: N187_03175.
- N-Acetyl-D-glucosamine 6-phosphate => D-Glucosamine 6-phosphate. N-Acetyl-D-glucosamine 6-phosphate + H2O <=> D-Glucosamine 6-phosphate + Acetate (R02059, EC 3.5.1.25). Catalysed by N-acetylglucosamine-6-phosphate deacetylase: N187_00725.
- N-Acetyl-D-glucosamine => N-Acetyl-D-glucosamine 6-phosphate. Protein N(pi)-phospho-L-histidine + N-Acetyl-D-glucosamine <=> Protein histidine + N-Acetyl-D-glucosamine 6-phosphate (R05199, EC 2.7.1.193). Catalysed by sugar PTS system EIIA component: N187_02750; N-acetylglucosamine PTS system EIICBA or EIICB component: N187_04115.
- Chitobiose => N-Acetyl-D-glucosamine. Chitobiose + H2O <=> 2 N-Acetyl-D-glucosamine (R00022, EC 3.2.1.52). Catalysed by beta-N-acetylhexosaminidase: N187_03050.
- N-Acetylmuramate => N-Acetylmuramic acid 6-phosphate. N-Acetylmuramate + Protein N(pi)-phospho-L-histidine <=> N-Acetylmuramic acid 6-phosphate + Protein histidine (R08559, EC 2.7.1.192). Catalysed by sugar PTS system EIIA component: N187_02750.
- alpha-D-Glucose 6-phosphate <=> beta-D-Fructose 6-phosphate (R02740, EC 5.3.1.9). Catalysed by glucose-6-phosphate isomerase: pgi (N187_03610).
- alpha-D-Glucose 6-phosphate <=> D-Fructose 6-phosphate (R13199, EC 5.3.1.9). Catalysed by glucose-6-phosphate isomerase: pgi.
- D-Glucose => alpha-D-Glucose 6-phosphate. Protein N(pi)-phospho-L-histidine + D-Glucose <=> Protein histidine + alpha-D-Glucose 6-phosphate (R02738, EC 2.7.1.199). Catalysed by sugar PTS system EIIA component: N187_02750.
